A KEGG organism pathway
Organism: Humisphaera borealis (Prokaryotes > Bacteria > Planctomycetota > Humisphaera)
Derived from the reference map by orthology, which does not show that the pathway is active here.

## Reaction sequence 1 (genes listed for only part of it)
1. D-Galactose <=> alpha-D-Galactose (R10619, EC 5.1.3.3). Catalysed by aldose 1-epimerase: IPV69_03850.
2. alpha-D-Galactose => alpha-D-Galactose 1-phosphate. ATP + alpha-D-Galactose <=> ADP + alpha-D-Galactose 1-phosphate (R01092, EC 2.7.1.6). Catalysed by galactokinase: IPV69_08370, galK (IPV69_12025).
3. alpha-D-Galactose 1-phosphate + UDP-glucose <=> UDP-alpha-D-galactose + D-Glucose 1-phosphate. Reaction R00955. No gene is listed for this step.
4. UDP-alpha-D-galactose <=> UDP-glucose. UDP-glucose <=> UDP-alpha-D-galactose (R00291, EC 5.1.3.2). Catalysed by UDP-glucose 4-epimerase: IPV69_08685, galE (IPV69_10965), IPV69_12620, IPV69_16530.

## Further reactions
* D-Tagatose 6-phosphate <=> D-Tagatose 1,6-bisphosphate. D-Tagatose 6-phosphate + ATP <=> D-Tagatose 1,6-bisphosphate + ADP (R03236, EC 2.7.1.11, 2.7.1.144). Catalysed by tagatose 6-phosphate kinase: IPV69_17925; ATP-dependent phosphofructokinase / diphosphate-dependent phosphofructokinase: IPV69_24310.
* alpha-D-Glucose <=> alpha-D-Glucose 6-phosphate. ATP + alpha-D-Glucose <=> ADP + alpha-D-Glucose 6-phosphate (R01786, EC 2.7.1.2). Catalysed by glucokinase: glk (IPV69_10345); glucokinase: IPV69_03915, IPV69_25950.
* D-Glucose 1-phosphate <=> UDP-glucose. UTP + D-Glucose 1-phosphate <=> Diphosphate + UDP-glucose (R00289, EC 2.7.7.9). Catalysed by UTP--glucose-1-phosphate uridylyltransferase: galU (IPV69_06520), IPV69_25010.
* D-Glucose 1-phosphate <=> alpha-D-Glucose 6-phosphate (R00959, EC 5.4.2.2). Catalysed by phosphoglucomutase: pgm (IPV69_05025).

Name of this pathway: Galactose metabolism - Humisphaera borealis
KEGG pathway hbs00052
Class: Metabolism > Carbohydrate metabolism

## Modules complete in this genome
* UDP-Galf biosynthesis, UDP-Glc => UDP-Galf (M01004)
